Nitrogen metabolism in Dimorphilus gyrociliatus

Class: Energy metabolism. Proteins placed by automatic annotation (unreviewed entries).

Member: glutamate synthase (NADH) (EC 1.4.1.14). Genes: DGYR_LOCUS5871 (A0A7I8VM21)
  2 L-glutamate + NAD(+) = L-glutamine + 2-oxoglutarate + NADH + H(+) [RHEA:13753]
